Phytohormone action > cytokinin > biosynthesis > adenylate isopentenyltransferase
Carica papaya, MapMan bin assignment (PLAZA 5.0)

Identifier: 11.4.1.1
Parent bin: Phytohormone action > cytokinin > biosynthesis

Genes assigned to this bin (4):
Cpa.g.sc1.30, Cpa.g.sc16.27, Cpa.g.sc20.90, Cpa.g.sc64.167
